A KEGG organism pathway
Organism: Agrobacterium cucumeris (Prokaryotes > Bacteria > Alphaproteobacteria > Agrobacterium)
The steps and any description are KEGG's general ones. This genome's genes are matched to them by orthology.

Genes:
* KZ699_18510: 5-formyltetrahydrofolate cyclo-ligase [K01934; EC 6.3.3.2]
* KZ699_08725: dihydrofolate reductase [K00287; EC 1.5.1.3]
* KZ699_04480: serine hydroxymethyltransferase [K00600; EC 2.1.2.1]
* KZ699_08730: thymidylate synthase [K00560; EC 2.1.1.45]
* metH (KZ699_09230): methionine synthase [K00548; EC 2.1.1.13]

Name of this pathway: Folate transport and metabolism - Agrobacterium cucumeris
KEGG pathway acuc04981
Class: Organismal Systems > Digestive system
